Organism: Neisseria musculi. Proteins placed by automatic annotation (unreviewed entries).

Sub-pathway: dUMP from dCTP (dUTP route)
Step 1 of 2: dCTP deaminase (EC 3.5.4.13). Genes: dcd (H7A79_1660, A0A7H1M916)
  dCTP + H2O + H(+) = dUTP + NH4(+) [RHEA:22680]
Step 2 of 2: dUTP diphosphatase (EC 3.6.1.23). Genes: dut (H7A79_0808, A0A7H1MDP3)
  dUTP + H2O = dUMP + diphosphate + H(+) [RHEA:10248]

Pathway: dUMP biosynthesis (pyrimidine metabolism) in Neisseria musculi.
